MapMan bin: Protein homeostasis > ubiquitin-proteasome system > 26S proteasome > 20S core particle > beta-type components > component beta type-3
Species: Chenopodium quinoa
Database: MapMan bin assignment (MapMan store resource 546)
Identifier: 19.2.5.1.2.3
Parent bin: Protein homeostasis > ubiquitin-proteasome system > 26S proteasome > 20S core particle > beta-type components

Genes assigned to this bin (2):
- aur62031691-ra
- aur62032572-ra
